(R)-pantothenate biosynthesis in Clostridium kluyveri DSM 555

Class: Cofactor biosynthesis. Proteins placed by automatic annotation (unreviewed entries).

Sub-pathway: (R)-pantoate from 3-methyl-2-oxobutanoate
Step 2 of 2: 2-dehydropantoate 2-reductase (EC 1.1.1.169). Genes: CKL_2208 (A5MZC4)
  (R)-pantoate + NADP(+) = 2-dehydropantoate + NADPH + H(+) [RHEA:16233]

Sub-pathway: (R)-pantothenate from (R)-pantoate and beta-alanine
Step 1 of 1: pantoate--beta-alanine ligase (AMP-forming) (EC 6.3.2.1). Genes: panC (CKL_0638, A5N5W1)
  (R)-pantoate + beta-alanine + ATP = (R)-pantothenate + AMP + diphosphate + H(+) [RHEA:10912]
